Organism: Mus musculus
Source: Rat Genome Database disease ontology annotations
Evidence codes: ISO sequence orthology

Genes annotated directly (1):
- Ercc8 (excision repaiross-complementing rodent repair deficiency, complementation group 8): ISO from OMIM; ISO from ClinVar PMID:14661080; ISO PMID:16865293

Disease: Cockayne syndrome A
A Cockayne syndrome that has material basis in homozygous or compound heterozygous mutation in the gene encoding the group 8 excision repair cross-complementing protein on chromosome 5q11.
Identifier: DOID:0080907
Synonyms: Cockayne syndrome, classical; Cockayne syndrome type 1; Cockayne syndrome type A; CSA; group A Cockayne syndrome; Type I Cockayne Syndrome
Parent terms: is a Cockayne syndrome
